# Butanoate metabolism - Borrelia recurrentis
KEGG pathway bre00650
Organism: Borrelia recurrentis (Prokaryotes > Bacteria > Spirochaetota > Borrelia)
Projected from a reference pathway through KEGG orthologs, so not all of it need apply to this organism.
Class: Metabolism > Carbohydrate metabolism

Reactions
- Acetyl-CoA <=> Acetoacetyl-CoA. 2 Acetyl-CoA <=> CoA + Acetoacetyl-CoA (R00238, EC 2.3.1.9). Catalysed by acetyl-CoA C-acetyltransferase: fadA (BRE_111).
- Acetoacetyl-CoA + Acetyl-CoA => (S)-3-Hydroxy-3-methylglutaryl-CoA. (S)-3-Hydroxy-3-methylglutaryl-CoA + CoA <=> Acetyl-CoA + H2O + Acetoacetyl-CoA (R01978, EC 2.3.3.10). Catalysed by hydroxymethylglutaryl-CoA synthase: BRE_689.
